# Mismatch repair - Rhodopirellula sp. P2
KEGG pathway rhoi03430
Organism: Rhodopirellula sp. P2 (Prokaryotes > Bacteria > Planctomycetota > Rhodopirellula)
Projected from a reference pathway through KEGG orthologs, so not all of it need apply to this organism.
Only part of this genome's gene assignments is listed here.
Class: Genetic Information Processing > Replication and repair

DNA mismatch repair (MMR) is a highly conserved biological pathway that plays a key role in maintaining genomic stability. MMR corrects DNA mismatches generated during DNA replication, thereby preventing mutations from becoming permanent in dividing cells. MMR also suppresses homologous recombination and was recently shown to play a role in DNA damage signaling. Defects in MMR are associated with genome-wide instability, predisposition to certain types of cancer including HNPCC, resistance to certain chemotherapeutic agents, and abnormalities in meiosis and sterility in mammalian systems. The Escherichia coli MMR pathway has been extensively studied and is well characterized. In E. coli, the mismatch-activated MutS-MutL-ATP complex licenses MutH to incise the nearest unmethylated GATC sequence. UvrD and an exonuclease generate a gap. This gap is filled by pol III and DNA ligase. The GATC sites are then methylated by Dam. Several human MMR proteins have been identified based on their homology to E. coli MMR proteins. These include human homologs of MutS and MutL. Although E. coli MutS and MutL proteins are homodimers, human MutS and MutL homologs are heterodimers. The role of hemimethylated dGATC sites as a signal for strand discrimination is not conserved from E. coli to human. Human MMR is presumed to be nick-directed in vivo, and is thought to discriminate daughter and template strands using a strand-specific nick.

Genes
  ligA (PSR62_02125): (GenBank) NAD-dependent DNA ligase LigA [K01972; EC 6.5.1.2]
  dnaE (PSR62_17665): (GenBank) DNA polymerase III subunit alpha [K02337; EC 2.7.7.7]
  dnaN (PSR62_03510): (GenBank) DNA polymerase III subunit beta [K02338; EC 2.7.7.7]
  holA (PSR62_17945): (GenBank) DNA polymerase III subunit delta [K02340; EC 2.7.7.7]
  PSR62_01930: AAA family ATPase [K02341; EC 2.7.7.7]
  PSR62_24925: exonuclease domain-containing protein [K02342; EC 2.7.7.7]
  dnaX (PSR62_10600): (GenBank) DNA polymerase III subunit gamma/tau [K02343; EC 2.7.7.7]
  mutS (PSR62_09120): DNA mismatch repair protein MutS [K03555]
  mutL (PSR62_07865): DNA mismatch repair protein MutL [K03572]
  xseA (PSR62_16285): (GenBank) exodeoxyribonuclease VII large subunit [K03601; EC 3.1.11.6]
  xseB (PSR62_19250): (GenBank) exodeoxyribonuclease VII small subunit [K03602; EC 3.1.11.6]
  PSR62_24395: UvrD-helicase domain-containing protein [K03657; EC 5.6.2.4]
  recJ (PSR62_06290): single-stranded-DNA-specific exonuclease [K07462; EC 3.1.-.-]
